Organism: Secundilactobacillus mixtipabuli. Proteins placed by automatic annotation (unreviewed entries).

Sub-pathway: 4-methyl-5-(2-phosphoethyl)-thiazole from 5-(2-hydroxyethyl)-4-methylthiazole
Step 1 of 1: hydroxyethylthiazole kinase (EC 2.7.1.50). Genes: thiM (IWT30_00192, A0A1Z5I9B8)
  5-(2-hydroxyethyl)-4-methylthiazole + ATP = 4-methyl-5-(2-phosphooxyethyl)-thiazole + ADP + H(+) [RHEA:24212]

Sub-pathway: thiamine phosphate from 4-amino-2-methyl-5-diphosphomethylpyrimidine and 4-methyl-5-(2-phosphoethyl)-thiazole
Step 1 of 1: thiamine phosphate synthase (EC 2.5.1.3). Genes: thiE_2 (IWT30_01532, A0A1Z5ICV2)
  4-methyl-5-(2-phosphooxyethyl)-thiazole + 4-amino-2-methyl-5-(diphosphooxymethyl)pyrimidine + H(+) = thiamine phosphate + diphosphate [RHEA:22328]
  2-(2-carboxy-4-methylthiazol-5-yl)ethyl phosphate + 4-amino-2-methyl-5-(diphosphooxymethyl)pyrimidine + 2 H(+) = thiamine phosphate + CO2 + diphosphate [RHEA:47848]
  2-[(2R,5Z)-2-carboxy-4-methylthiazol-5(2H)-ylidene]ethyl phosphate + 4-amino-2-methyl-5-(diphosphooxymethyl)pyrimidine + 2 H(+) = thiamine phosphate + CO2 + diphosphate [RHEA:47844]
Step 1 of 1: thiamine phosphate synthase (EC 2.5.1.3). Genes: thiE_1 (IWT30_00190, A0A1Z5I8Z6)
  2-(2-carboxy-4-methylthiazol-5-yl)ethyl phosphate + 4-amino-2-methyl-5-(diphosphooxymethyl)pyrimidine + 2 H(+) = thiamine phosphate + CO2 + diphosphate [RHEA:47848]
  4-methyl-5-(2-phosphooxyethyl)-thiazole + 4-amino-2-methyl-5-(diphosphooxymethyl)pyrimidine + H(+) = thiamine phosphate + diphosphate [RHEA:22328]
  2-[(2R,5Z)-2-carboxy-4-methylthiazol-5(2H)-ylidene]ethyl phosphate + 4-amino-2-methyl-5-(diphosphooxymethyl)pyrimidine + 2 H(+) = thiamine phosphate + CO2 + diphosphate [RHEA:47844]

Not placed at a step:
Member: tRNA uracil 4-sulfurtransferase (EC 2.8.1.4). Genes: thiI (IWT30_02143, A0A1Z5IEL6)
  [ThiI sulfur-carrier protein]-S-sulfanyl-L-cysteine + a uridine in tRNA + 2 reduced [2Fe-2S]-[ferredoxin] + ATP + H(+) = [ThiI sulfur-carrier protein]-L-cysteine + a 4-thiouridine in tRNA + 2 oxidized [2Fe-2S]-[ferredoxin] + AMP + diphosphate [RHEA:24176]
  [ThiS sulfur-carrier protein]-C-terminal Gly-Gly-AMP + S-sulfanyl-L-cysteinyl-[cysteine desulfurase] + AH2 = [ThiS sulfur-carrier protein]-C-terminal-Gly-aminoethanethioate + L-cysteinyl-[cysteine desulfurase] + A + AMP + 2 H(+) [RHEA:43340]
Member: thiazole synthase (EC 2.8.1.10). Genes: thiG (IWT30_01529, A0A1Z5ICS7)
  [ThiS sulfur-carrier protein]-C-terminal-Gly-aminoethanethioate + 2-iminoacetate + 1-deoxy-D-xylulose 5-phosphate = [ThiS sulfur-carrier protein]-C-terminal Gly-Gly + 2-[(2R,5Z)-2-carboxy-4-methylthiazol-5(2H)-ylidene]ethyl phosphate + 2 H2O + H(+) [RHEA:26297]
Member: aminopyrimidine aminohydrolase (EC 3.5.99.2). Genes: tenA_1 (IWT30_00743, A0A1Z5IAN0), tenA_2 (IWT30_01573, A0A1Z5ICR8)
  4-amino-5-aminomethyl-2-methylpyrimidine + H2O = 4-amino-5-hydroxymethyl-2-methylpyrimidine + NH4(+) [RHEA:31799]
  thiamine + H2O = 5-(2-hydroxyethyl)-4-methylthiazole + 4-amino-5-hydroxymethyl-2-methylpyrimidine + H(+) [RHEA:17509]

Pathway: thiamine diphosphate biosynthesis (cofactor biosynthesis) in Secundilactobacillus mixtipabuli.
